Coenzyme A biosynthesis in Levilactobacillus brevis ATCC 367

Class: Cofactor biosynthesis. Proteins placed by automatic annotation (unreviewed entries).

Sub-pathway: CoA from (R)-pantothenate
Step 3 of 5: phosphopantothenoylcysteine decarboxylase (EC 4.1.1.36); phosphopantothenate--cysteine ligase (CTP) (EC 6.3.2.5). Genes: coaBC (LVIS_0967, Q03RS1)
  N-[(R)-4-phosphopantothenoyl]-L-cysteine + H(+) = (R)-4'-phosphopantetheine + CO2 [RHEA:16793]
  (R)-4'-phosphopantothenate + L-cysteine + CTP = N-[(R)-4-phosphopantothenoyl]-L-cysteine + CMP + diphosphate + H(+) [RHEA:19397]
Step 5 of 5: dephospho-CoA kinase (EC 2.7.1.24). Genes: coaE (LVIS_1040, Q03RJ9)
  3'-dephospho-CoA + ATP = ADP + CoA + H(+) [RHEA:18245]
